EMBL GEMs Chryseobacterium hispalense DSM 25574: Oxidative Phosphorylation
Organism: Chryseobacterium hispalense DSM 25574
9 reactions and 13 genes.
The model file names no subsystems; reactions are grouped by the subsystem or pathway that their identifiers have in BiGG, VMH, KEGG or MetaCyc, so a group may be only a fragment of its pathway.

- ATP [cytosol] + H2O [cytosol] + Calcium [extracellular space] -> ADP [cytosol] + Calcium [cytosol] + H+ [cytosol] + Phosphate [cytosol]. Calcium transport via ABC system (EC 3.6.3.8), encoded by WP_029294853.1.
- L-Lactate + Ubiquinone-8 -> Pyruvate + Ubiquinol-8 in the cytosol. L-Lactate dehydrogenase (ubiquinone) (EC 1.1.2.3), encoded by WP_029293761.1.
- H2O + Pyruvate + Ubiquinone-8 -> Acetate + CO2 + Ubiquinol-8 in the cytosol. Pyruvate oxidase, encoded by WP_029298226.1.
- L-Lactate + Menaquinone 8 -> Menaquinol 8 + Pyruvate in the cytosol. L-Lactate dehydrogenase (menaquinone) (EC 1.1.2.3), encoded by WP_029293761.1.
- H+ + NADPH + Ubiquinone-8 -> NADP+ + Ubiquinol-8 in the cytosol. NADPH Quinone Reductase (Ubiquinone-8), encoded by WP_029292773.1 or WP_029295686.1 or WP_029298960.1.
- H+ + Menaquinone 8 + NADPH -> Menaquinol 8 + NADP+ in the cytosol. NADPH Quinone Reductase (Menaquinone-8), encoded by WP_029292773.1 or WP_029298960.1.
- 2-Demethylmenaquinone 8 + H+ + NADPH -> 2-Demethylmenaquinol 8 + NADP+ in the cytosol. NADPH Quinone Reductase (2-Demethylmenaquinone-8), encoded by WP_029292773.1 or WP_029298960.1.
- H+ + NADPH + Ubiquinone -> NADP+ + Ubiquinol in the cytosol. QRr, encoded by WP_029295686.1.
- H+ + NADPH + Oxidized thioredoxin -> NADP+ + Reduced thioredoxin in the cytosol. Thioredoxin reductase (NADPH) (EC 1.8.1.9), encoded by WP_029293877.1 or WP_029295043.1 or WP_029295858.1 or WP_029296916.1 or WP_029298892.1 or (WP_029293877.1 and WP_029295018.1) or (WP_029293877.1 and WP_029296722.1).

Genes: WP_029294853.1, WP_029293761.1, WP_029292773.1, WP_029295686.1, WP_029298960.1, WP_029298226.1, WP_029293877.1, WP_029295043.1, WP_029295858.1, WP_029296916.1, WP_029298892.1, WP_029295018.1, WP_029296722.1